Organism: Actinomadura mexicana. Proteins placed by automatic annotation (unreviewed entries).

Member: maltokinase (EC 2.7.1.175). Genes: SAMN06265355_1102 (A0A239B6H1), SAMN06265355_114154 (A0A239DGB9)
  D-maltose + ATP = alpha-maltose 1-phosphate + ADP + H(+) [RHEA:31915]
Other members. Genes: glgB (SAMN06265355_1105, A0A239B8W6)

Pathway: glycogen biosynthesis (glycan biosynthesis) in Actinomadura mexicana.
